Phenylalanine, tyrosine and tryptophan biosynthesis - Microlunatus phosphovorus
KEGG pathway mph00400
Organism: Microlunatus phosphovorus (Prokaryotes > Bacteria > Actinomycetota > Microlunatus)
Projected from a reference pathway through KEGG orthologs, so not all of it need apply to this organism.
Class: Metabolism > Amino acid metabolism

Shikimate pathway, phosphoenolpyruvate + erythrose-4P => chorismate (module M00022, complete in this genome):
1) Phosphoenolpyruvate + D-Erythrose 4-phosphate => 2-Dehydro-3-deoxy-D-arabino-heptonate 7-phosphate. Phosphoenolpyruvate + D-Erythrose 4-phosphate + H2O <=> 2-Dehydro-3-deoxy-D-arabino-heptonate 7-phosphate + Orthophosphate (R01826, EC 2.5.1.54). Catalysed by 3-deoxy-7-phosphoheptulonate synthase: MLP_08760, MLP_41610.
2) 2-Dehydro-3-deoxy-D-arabino-heptonate 7-phosphate => 3-Dehydroquinate. 2-Dehydro-3-deoxy-D-arabino-heptonate 7-phosphate <=> 3-Dehydroquinate + Orthophosphate (R03083, EC 4.2.3.4). Catalysed by 3-dehydroquinate synthase: aroB (MLP_26440); shikimate kinase / 3-dehydroquinate synthase: aroK_aroB (MLP_29230).
3) 3-Dehydroquinate <=> 3-Dehydroshikimate. 3-Dehydroquinate <=> 3-Dehydroshikimate + H2O (R03084, EC 4.2.1.10). Catalysed by 3-dehydroquinate dehydratase II: aroQ (MLP_12810), aroQ (MLP_29220).
4) 3-Dehydroshikimate <=> Shikimate. Shikimate + NADP+ <=> 3-Dehydroshikimate + NADPH + H+ (R02413, EC 1.1.1.25). Catalysed by shikimate dehydrogenase: aroE (MLP_12800).
5) Shikimate => Shikimate 3-phosphate. ATP + Shikimate <=> ADP + Shikimate 3-phosphate (R02412, EC 2.7.1.71). Catalysed by shikimate kinase: aroK (MLP_26450); shikimate kinase / 3-dehydroquinate synthase: aroK_aroB.
6) Shikimate 3-phosphate <=> 5-O-(1-Carboxyvinyl)-3-phosphoshikimate. Phosphoenolpyruvate + Shikimate 3-phosphate <=> Orthophosphate + 5-O-(1-Carboxyvinyl)-3-phosphoshikimate (R03460, EC 2.5.1.19). Catalysed by 3-phosphoshikimate 1-carboxyvinyltransferase: aroA (MLP_30980).
7) 5-O-(1-Carboxyvinyl)-3-phosphoshikimate => Chorismate. 5-O-(1-Carboxyvinyl)-3-phosphoshikimate <=> Chorismate + Orthophosphate (R01714, EC 4.2.3.5). Catalysed by chorismate synthase: aroC (MLP_26460).

Tryptophan biosynthesis, chorismate => tryptophan (module M00023, partly present):
1) Chorismate => Anthranilate. Chorismate + Ammonia <=> Anthranilate + Pyruvate + H2O (R00985, EC 4.1.3.27). Catalysed by anthranilate synthase component I: trpE (MLP_29320). Alternatively: Chorismate + L-Glutamine <=> Anthranilate + Pyruvate + L-Glutamate (R00986, EC 4.1.3.27). Catalysed by anthranilate synthase component I: trpE.
2) Anthranilate <=> N-(5-Phospho-D-ribosyl)anthranilate. N-(5-Phospho-D-ribosyl)anthranilate + Diphosphate <=> Anthranilate + 5-Phospho-alpha-D-ribose 1-diphosphate (R01073, EC 2.4.2.18). Catalysed by anthranilate phosphoribosyltransferase: trpD (MLP_41830).
3) N-(5-Phospho-D-ribosyl)anthranilate <=> 1-(2-Carboxyphenylamino)-1-deoxy-D-ribulose 5-phosphate (R03509, EC 5.3.1.24). Catalysed by phosphoribosyl isomerase A: hisA_trpF (MLP_28460).
4) 1-(2-Carboxyphenylamino)-1-deoxy-D-ribulose 5-phosphate <=> Indoleglycerol phosphate. 1-(2-Carboxyphenylamino)-1-deoxy-D-ribulose 5-phosphate <=> Indoleglycerol phosphate + CO2 + H2O (R03508, EC 4.1.1.48). Catalysed by indole-3-glycerol phosphate synthase: trpC (MLP_29290).
5) Indoleglycerol phosphate <=> L-Tryptophan. L-Serine + Indoleglycerol phosphate <=> L-Tryptophan + D-Glyceraldehyde 3-phosphate + H2O (R02722, EC 4.2.1.20). Catalysed by tryptophan synthase alpha chain: trpA (MLP_29270); tryptophan synthase beta chain: trpB (MLP_29280).

Phenylalanine biosynthesis, chorismate => phenylpyruvate => phenylalanine (module M00024, partly present):
1) Chorismate <=> Prephenate (R01715, EC 5.4.99.5). Catalysed by chorismate mutase: MLP_12230.
2) Prephenate => Phenylpyruvate. Prephenate <=> Phenylpyruvate + H2O + CO2 (R01373, EC 4.2.1.51). Catalysed by prephenate dehydratase: pheA (MLP_13150).
3) Phenylpyruvate <=> L-Phenylalanine. L-Phenylalanine + 2-Oxoglutarate <=> Phenylpyruvate + L-Glutamate (R00694, EC 2.6.1.1, 2.6.1.9). Catalysed by aspartate aminotransferase: aspC (MLP_19820), aspC (MLP_19830); histidinol-phosphate aminotransferase: hisC (MLP_28550), aroT (MLP_48240).

Tyrosine biosynthesis, chorismate => HPP => tyrosine (module M00025, partly present):
1) Chorismate <=> Prephenate. Reaction R01715 (MLP_12230), as in step 1 of module M00024.
2) Prephenate <=> 3-(4-Hydroxyphenyl)pyruvate. Prephenate + NAD+ <=> 3-(4-Hydroxyphenyl)pyruvate + CO2 + NADH + H+ (R01728, EC 1.3.1.12). Catalysed by prephenate dehydrogenase: MLP_26090.
3) 3-(4-Hydroxyphenyl)pyruvate <=> L-Tyrosine. L-Tyrosine + 2-Oxoglutarate <=> 3-(4-Hydroxyphenyl)pyruvate + L-Glutamate (R00734, EC 2.6.1.1, 2.6.1.9). Catalysed by aspartate aminotransferase: aspC; histidinol-phosphate aminotransferase: hisC, aroT.

Further reactions:
  L-Arogenate => L-Phenylalanine. L-Arogenate <=> L-Phenylalanine + H2O + CO2 (R00691, EC 4.2.1.51). Catalysed by prephenate dehydratase: pheA.
  Shikimate <=> 3-Dehydroshikimate. Shikimate + NAD+ <=> 3-Dehydroshikimate + NADH + H+ (R06847, EC 1.1.1.24). Catalysed by quinate/shikimate dehydrogenase (NAD+): MLP_29170.
  Indoleglycerol phosphate <=> Indole. Indoleglycerol phosphate <=> Indole + D-Glyceraldehyde 3-phosphate (R02340, EC 4.2.1.20). Catalysed by tryptophan synthase alpha chain: trpA; tryptophan synthase beta chain: trpB.
  Indole => L-Tryptophan. L-Serine + Indole <=> L-Tryptophan + H2O (R00674, EC 4.2.1.20). Catalysed by tryptophan synthase alpha chain: trpA; tryptophan synthase beta chain: trpB.
  L-Phenylalanine => L-Tyrosine. Tetrahydrobiopterin + L-Phenylalanine + Oxygen <=> Dihydrobiopterin + L-Tyrosine + H2O (R01795, EC 1.14.16.1). Catalysed by phenylalanine-4-hydroxylase: MLP_36500.
  Quinate <=> 3-Dehydroquinate. Quinate + NAD+ <=> 3-Dehydroquinate + NADH + H+ (R01872, EC 1.1.1.24). Catalysed by quinate/shikimate dehydrogenase (NAD+): MLP_29170.

Modules complete in this genome:
  Shikimate pathway, phosphoenolpyruvate + erythrose-4P => chorismate (M00022)
